EMBL GEMs Sulfuricurvum kujiense DSM 16994: Fatty Acid Metabolism
Organism: Sulfuricurvum kujiense DSM 16994
5 reactions.
The model file names no subsystems; reactions are grouped by the subsystem or pathway that their identifiers have in BiGG, VMH, KEGG or MetaCyc, so a group may be only a fragment of its pathway.

1. FAO10
   ATP + 9 CoA + 7 FAD + 8 H2O + 8 NAD+ + Octadecenoate (n-C18:1) -> 9 Acetyl-CoA + AMP + 7 FADH2 + 8 H+ + 8 NADH + Diphosphate  (cytosol)

2. FAO11
   ATP + 8 CoA + 6 FAD + 7 H2O + Hexadecenoate (n-C16:1) + 7 NAD+ -> 8 Acetyl-CoA + AMP + 6 FADH2 + 7 H+ + 7 NADH + Diphosphate  (cytosol)

3. Fatty acid oxidation (n-C16:0)
   ATP + 8 CoA + 7 FAD + 7 H2O + Hexadecanoate (n-C16:0) + 7 NAD+ -> 8 Acetyl-CoA + AMP + 7 FADH2 + 7 H+ + 7 NADH + Diphosphate  (cytosol)

4. Fatty acid oxidation (octadecanoate)
   ATP + 9 CoA + 8 FAD + 8 H2O + 8 NAD+ + Octadecanoate (n-C18:0) -> 9 Acetyl-CoA + AMP + 8 FADH2 + 8 H+ + 8 NADH + Diphosphate  (cytosol)

5. PLCD
   H2O + Phosphatidyl 1D myo inositol -> 1,2-Diacyl-sn-glycerol (dihexadecanoyl, n-C16:0) + H+ + 1D-myo-Inositol 1-phosphate  (cytosol)